Organism: Homo sapiens

Components:
1. CCP110 (Centriolar coiled-coil protein of 110 kDa, UniProt O43303)
2. IQCB1 (IQ calmodulin-binding motif-containing protein 1, UniProt Q15051)
3. PHLDB3 (Pleckstrin homology-like domain family B member 3, UniProt Q6NSJ2)

hu.MAP: huMAP3_02345.1
Evidence: machine learning method evidence used in automatic assertion (ECO:0008004)

Complex: Predicted complex CCP110-IQCB1-PHLDB3
Complex Portal accession: CPX-20276